EMBL GEMs Actinomadura mexicana DSM 44485: Vitamins and Cofactor Biosynthesis
Organism: Actinomadura mexicana DSM 44485
7 reactions and 5 genes.
The model file names no subsystems; reactions are grouped by the subsystem or pathway that their identifiers have in BiGG, VMH, KEGG or MetaCyc, so a group may be only a fragment of its pathway.

1. Acyl Carrier Protein Synthase (ACPS), EC 3.6.1.-
   CoA + H2O -> 2 H+ + Pantetheine 4'-phosphate + Adenosine 3',5'-bisphosphate  (cytosol)
   Genes: WP_089311061.1

2. Hydroxymethylpyrimidine kinase (CTP) (HMPK2)
   4-Amino-5-hydroxymethyl-2-methylpyrimidine + CTP -> 4-Amino-2-methyl-5-phosphomethylpyrimidine + CDP + H+  (cytosol)
   Genes: WP_089312900.1

3. Hydroxymethylpyrimidine kinase (UTP) (HMPK3)
   4-Amino-5-hydroxymethyl-2-methylpyrimidine + UTP -> 4-Amino-2-methyl-5-phosphomethylpyrimidine + H+ + UDP  (cytosol)
   Genes: WP_089312900.1

4. Hydroxymethylpyrimidine kinase (GTP) (HMPK4)
   4-Amino-5-hydroxymethyl-2-methylpyrimidine + GTP -> 4-Amino-2-methyl-5-phosphomethylpyrimidine + GDP + H+  (cytosol)
   Genes: WP_089312900.1

5. 2C-methyl-D-erythritol 2,4 cyclodiphosphate dehydratase (MECDPDH4)
   2-C-methyl-D-erythritol 2,4-cyclodiphosphate + H+ + Ferredoxin (reduced form 4:2) -> 1-hydroxy-2-methyl-2-(E)-butenyl 4-diphosphate + H2O + Ferredoxin (oxidized form 4:2)  (cytosol)
   Genes: WP_089312826.1

6. 5,10-methylenetetrahydrofolate reductase (FADH2) (MTHFR), EC 1.7.99.5
   FADH2 + H+ + 5,10-Methylenetetrahydrofolate -> 5-Methyltetrahydrofolate + FAD  (cytosol)
   Genes: WP_089316115.1

7. Phosphopantothenate-cysteine ligase (PPNCL), EC 6.3.2.5
   D-4'-Phosphopantothenate + CTP + L-Cysteine -> N-((R)-4-Phosphopantothenoyl)-L-cysteine + CDP + H+ + Phosphate  (cytosol)
   Genes: WP_089312390.1

Genes: WP_089311061.1, WP_089312900.1, WP_089312826.1, WP_089316115.1, WP_089312390.1